A KEGG organism pathway
Organism: Neisseria arctica (Prokaryotes > Bacteria > Betaproteobacteria > Neisseria)
Genes are placed on KEGG's reference pathway by orthology. The organism may not use every step.

## Reactions
  L-Leucine <=> 4-Methyl-2-oxopentanoate. L-Leucine + 2-Oxoglutarate <=> 4-Methyl-2-oxopentanoate + L-Glutamate (R01090, EC 2.6.1.42). Catalysed by branched-chain amino acid aminotransferase: LVJ86_08535.
  Enzyme N6-(dihydrolipoyl)lysine => Enzyme N6-(lipoyl)lysine. Enzyme N6-(dihydrolipoyl)lysine + NAD+ <=> Enzyme N6-(lipoyl)lysine + NADH + H+ (R07618, EC 1.8.1.4). Catalysed by dihydrolipoyl dehydrogenase: LVJ86_02675, lpdA (LVJ86_04095), lpdA (LVJ86_05120).
  2-Methylacetoacetyl-CoA => Propanoyl-CoA + Acetyl-CoA. Propanoyl-CoA + Acetyl-CoA <=> CoA + 2-Methylacetoacetyl-CoA (R00927, EC 2.3.1.16). Catalysed by acetyl-CoA acyltransferase: LVJ86_01410.
  Acetyl-CoA <=> Acetoacetyl-CoA. 2 Acetyl-CoA <=> CoA + Acetoacetyl-CoA (R00238, EC 2.3.1.16, 2.3.1.9). Catalysed by acetyl-CoA C-acetyltransferase: LVJ86_04700; acetyl-CoA acyltransferase: LVJ86_01410.
  (S)-Methylmalonate semialdehyde => Methylmalonate. (S)-Methylmalonate semialdehyde + NAD+ + H2O <=> Methylmalonate + NADH + H+ (R03869, EC 1.2.1.3). Catalysed by aldehyde dehydrogenase (NAD+): LVJ86_09255.
  L-Valine <=> 3-Methyl-2-oxobutanoic acid. L-Valine + 2-Oxoglutarate <=> 3-Methyl-2-oxobutanoic acid + L-Glutamate (R01214, EC 2.6.1.42). Catalysed by branched-chain amino acid aminotransferase: LVJ86_08535.
  L-Isoleucine <=> (S)-3-Methyl-2-oxopentanoic acid. L-Isoleucine + 2-Oxoglutarate <=> (S)-3-Methyl-2-oxopentanoic acid + L-Glutamate (R02199, EC 2.6.1.42). Catalysed by branched-chain amino acid aminotransferase: LVJ86_08535.

This pathway is Valine, leucine and isoleucine degradation - Neisseria arctica.
KEGG pathway naw00280
Class: Metabolism > Amino acid metabolism
